# Aminobenzoate degradation - Streptomyces tabacisoli
KEGG pathway stac00627
Organism: Streptomyces tabacisoli (Prokaryotes > Bacteria > Actinomycetota > Streptomyces)
Derived from the reference map by orthology, which does not show that the pathway is active here.
Only part of this genome's gene assignments is listed here.
Class: Metabolism > Xenobiotics biodegradation and metabolism

Reactions:
  Crotonoyl-CoA => (S)-3-Hydroxybutanoyl-CoA. (S)-3-Hydroxybutanoyl-CoA <=> Crotonoyl-CoA + H2O (R03026, EC 4.2.1.17). Catalysed by enoyl-CoA hydratase: ABII15_26770.
  Benzamide => Benzoate. Benzamide + H2O <=> Benzoate + Ammonia (R05590, EC 3.5.1.4). Catalysed by amidase: ABII15_05355, ABII15_24865, ABII15_33530.
